Organism: Roseovarius bejariae. Proteins placed by automatic annotation (unreviewed entries).

Member: glycerol-3-phosphate dehydrogenase [NAD(P)(+)] (EC 1.1.1.94); glycerol-3-phosphate dehydrogenase (NAD(+)) (EC 1.1.1.8). Genes: gpsA (FDP25_08590, A0A844CPT7)
  sn-glycerol 3-phosphate + NAD(+) = dihydroxyacetone phosphate + NADH + H(+) [RHEA:11092]
  sn-glycerol 3-phosphate + NADP(+) = dihydroxyacetone phosphate + NADPH + H(+) [RHEA:11096]

Pathway: glycerophospholipid metabolism (membrane lipid metabolism) in Roseovarius bejariae.
